Target: Emc3
Organism: Mus musculus (translated from human by orthology)
Evidence: text mining, prediction, high-throughput screens or automatic expansion of pathway diagrams; not curated as such by hand
Identifier: Q99KI3
Protein name: ER membrane protein complex subunit 3

Text-mined or predicted regulation:
Transcription factors without a cited paper, each regulates transcription of Emc3: Atf1, Creb3, Foxj2, Hinfp, Irf9, Tead2, Znf639 [ReMap, DoRothEA confidence D]; Atf3, Elf1, Sin3a [ENCODE-proximal]; Cebpa, Ctcf, E2f1, Esr1, Fos, Foxa1, Gata2, Gata3, Hnf4a, Mitf, Spi1, Stat1, Tfap2c [PAZAR, DoRothEA confidence D]; E2f4 [ENCODE-proximal, PAZAR, ReMap, DoRothEA confidence B]; Ets1 [HOCOMOCO, PAZAR, DoRothEA confidence C]